# O-Antigen repeat unit biosynthesis - Streptomyces seoulensis
KEGG pathway sseo00542
Organism: Streptomyces seoulensis (Prokaryotes > Bacteria > Actinomycetota > Streptomyces)
The steps and any description are KEGG's general ones. This genome's genes are matched to them by orthology.
Class: Metabolism > Glycan biosynthesis and metabolism

[Genes]
D0Z67_19990: undecaprenyl/decaprenyl-phosphate alpha-N-acetylglucosaminyl 1-phosphate transferase [K02851; EC 2.7.8.33, 2.7.8.35]
